Pathway: Glycine, serine and threonine metabolism - Bacillus anthracis H9401
KEGG pathway bax00260
Organism: Bacillus anthracis H9401 (Prokaryotes > Bacteria > Bacilli > Bacillus)
Genes are placed on KEGG's reference pathway by orthology. The organism may not use every step.
Class: Metabolism > Amino acid metabolism

Serine is derived from 3-phospho-D-glycerate, an intermediate of glycolysis, and glycine is derived from serine. Threonine is an essential amino acid, which animals cannot synthesize. In bacteria and plants, threonine is derived from aspartate.

[Threonine biosynthesis, aspartate => homoserine => threonine (module M00018, complete in this genome)]
(1) L-Aspartate => 4-Phospho-L-aspartate. ATP + L-Aspartate <=> ADP + 4-Phospho-L-aspartate (R00480, EC 2.7.2.4). Catalysed by aspartate kinase: H9401_1710, H9401_3750.
(2) 4-Phospho-L-aspartate => L-Aspartate 4-semialdehyde. L-Aspartate 4-semialdehyde + Orthophosphate + NADP+ <=> 4-Phospho-L-aspartate + NADPH + H+ (R02291, EC 1.2.1.11). Catalysed by aspartate-semialdehyde dehydrogenase: H9401_2314, H9401_3751.
(3) L-Aspartate 4-semialdehyde <=> L-Homoserine. L-Homoserine + NAD+ <=> L-Aspartate 4-semialdehyde + NADH + H+ (R01773, EC 1.1.1.3). Catalysed by homoserine dehydrogenase: H9401_1865, H9401_2485, H9401_5395. Alternatively: L-Homoserine + NADP+ <=> L-Aspartate 4-semialdehyde + NADPH + H+ (R01775, EC 1.1.1.3). Catalysed by homoserine dehydrogenase: H9401_1865, H9401_2485, H9401_5395.
(4) L-Homoserine => O-Phospho-L-homoserine. ATP + L-Homoserine <=> ADP + O-Phospho-L-homoserine (R01771, EC 2.7.1.39). Catalysed by homoserine kinase: H9401_1867.
(5) O-Phospho-L-homoserine => L-Threonine. O-Phospho-L-homoserine + H2O <=> L-Threonine + Orthophosphate (R01466, EC 4.2.3.1). Catalysed by threonine synthase: H9401_1866.

[Glycine cleavage system (module M00621, complete in this genome)]
(1) Glycine + Lipoylprotein <=> [Protein]-S8-aminomethyldihydrolipoyllysine + CO2 (R03425, EC 1.4.4.2). Catalysed by glycine cleavage system P protein (glycine dehydrogenase) subunit 1: H9401_4242; glycine cleavage system P protein (glycine dehydrogenase) subunit 2: H9401_4241.
(2) [Protein]-S8-aminomethyldihydrolipoyllysine + Tetrahydrofolate <=> Dihydrolipoylprotein + 5,10-Methylenetetrahydrofolate + Ammonia (R04125, EC 2.1.2.10). Catalysed by glycine cleavage system T protein (aminomethyltransferase): H9401_4243.
(3) Dihydrolipoylprotein => Lipoylprotein. Dihydrolipoylprotein + NAD+ <=> Lipoylprotein + NADH + H+ (R03815, EC 1.8.1.4). Catalysed by dihydrolipoyl dehydrogenase: H9401_2643, H9401_3986, H9401_4181.
(4) From the substrate of step 2: Glycine + Tetrahydrofolate => Ammonia + 5,10-Methylenetetrahydrofolate. Glycine + Tetrahydrofolate + NAD+ <=> 5,10-Methylenetetrahydrofolate + Ammonia + CO2 + NADH + H+ (R01221, EC 1.4.1.27). Catalysed by glycine cleavage system P protein (glycine dehydrogenase) subunit 1: H9401_4242; glycine cleavage system P protein (glycine dehydrogenase) subunit 2: H9401_4241; dihydrolipoyl dehydrogenase: H9401_2643, H9401_3986, H9401_4181; glycine cleavage system T protein (aminomethyltransferase): H9401_4243; glycine cleavage system H protein: H9401_4990.

[Serine biosynthesis, glycerate-3P => serine (module M00020, partly present)]
(1) 3-Phospho-D-glycerate <=> 3-Phosphonooxypyruvate. 3-Phospho-D-glycerate + NAD+ <=> 3-Phosphonooxypyruvate + NADH + H+ (R01513, EC 1.1.1.95). Catalysed by D-3-phosphoglycerate dehydrogenase / 2-oxoglutarate reductase: H9401_3158.
(2) 3-Phosphonooxypyruvate <=> O-Phospho-L-serine. O-Phospho-L-serine + 2-Oxoglutarate <=> 3-Phosphonooxypyruvate + L-Glutamate (R04173, EC 2.6.1.52). Catalysed by phosphoserine aminotransferase: H9401_3159.
(3) O-Phospho-L-serine => L-Serine. Reaction R00582. No gene is listed for this step.

[Further reactions]
- L-Aspartate 4-semialdehyde => L-2,4-Diaminobutanoate. L-Glutamate + L-Aspartate 4-semialdehyde <=> 2-Oxoglutarate + L-2,4-Diaminobutanoate (R06977, EC 2.6.1.76). Catalysed by diaminobutyrate-2-oxoglutarate transaminase: H9401_3150.
- Glycine <=> L-Serine. 5,10-Methylenetetrahydrofolate + Glycine + H2O <=> Tetrahydrofolate + L-Serine (R00945, EC 2.1.2.1). Catalysed by glycine hydroxymethyltransferase: H9401_5302.
- L-Serine => Pyruvate. L-Serine <=> Pyruvate + Ammonia (R00220, EC 4.3.1.17, 4.3.1.19). Catalysed by L-serine dehydratase: H9401_3147, H9401_3148, H9401_4160, H9401_4161; threonine dehydratase: H9401_1752, H9401_2346.
- L-Cystathionine <=> L-Cysteine. L-Cystathionine + H2O <=> L-Cysteine + Ammonia + 2-Oxobutanoate (R01001, EC 4.4.1.1). Catalysed by cystathionine gamma-lyase / homocysteine desulfhydrase: H9401_4389.
- Glycine <=> L-2-Amino-3-oxobutanoic acid. Acetyl-CoA + Glycine <=> CoA + L-2-Amino-3-oxobutanoic acid (R00371, EC 2.3.1.29). Catalysed by glycine C-acetyltransferase: H9401_0590.
- L-Threonine => 2-Oxobutanoate. L-Threonine <=> 2-Oxobutanoate + Ammonia (R00996, EC 4.3.1.19). Catalysed by threonine dehydratase: H9401_1752, H9401_2346.
- L-Serine <=> D-Serine (R00589, EC 5.1.1.10). Catalysed by amino-acid racemase: H9401_2108, H9401_4783.
- D-Serine <=> Pyruvate. D-Serine <=> Pyruvate + Ammonia (R00221, EC 4.3.1.18). Catalysed by D-serine dehydratase: H9401_1686.
- L-Serine => Phosphatidylserine. CDP-diacylglycerol + L-Serine <=> CMP + Phosphatidylserine (R01800, EC 2.7.8.8). Catalysed by CDP-diacylglycerol---serine O-phosphatidyltransferase: H9401_0909, H9401_1348.
- L-Serine => L-Tryptophan. L-Serine + Indoleglycerol phosphate <=> L-Tryptophan + D-Glyceraldehyde 3-phosphate + H2O (R02722, EC 4.2.1.20). Catalysed by tryptophan synthase alpha chain: H9401_1179; tryptophan synthase beta chain: H9401_1178.
- D-Glycerate <=> Hydroxypyruvate. D-Glycerate + NAD+ <=> Hydroxypyruvate + NADH + H+ (R01388, EC 1.1.1.81). Catalysed by glyoxylate/hydroxypyruvate/2-ketogluconate reductase: H9401_4902.
- D-Glycerate <=> Hydroxypyruvate. D-Glycerate + NADP+ <=> Hydroxypyruvate + NADPH + H+ (R01392, EC 1.1.1.79, 1.1.1.81). Catalysed by glyoxylate/hydroxypyruvate/2-ketogluconate reductase: H9401_4902.
- D-Glycerate => 2-Phospho-D-glycerate. D-Glycerate + ATP <=> 2-Phospho-D-glycerate + ADP (R08572, EC 2.7.1.165). Catalysed by glycerate 2-kinase: H9401_0146, H9401_2095.
- 2-Phospho-D-glycerate <=> 3-Phospho-D-glycerate (R01518, EC 5.4.2.11, 5.4.2.12). Catalysed by 2,3-bisphosphoglycerate-dependent phosphoglycerate mutase: H9401_1650, H9401_1970, H9401_2364, H9401_3692, H9401_4967; 2,3-bisphosphoglycerate-independent phosphoglycerate mutase: H9401_5116.

[Compounds on the reference map, across all species]
CO2; Ammonia; Pyruvate; Glycine; Glyoxylate; L-Aspartate; L-Serine; L-Tryptophan; L-Cysteine; Tetrahydrofolate; 2-Oxobutanoate; Choline; 5,10-Methylenetetrahydrofolate; Hydroxypyruvate; L-Threonine; 3-Phospho-D-glycerate; Sarcosine; D-Glycerate; L-Homoserine; Creatine; 5-Aminolevulinate; L-Aspartate 4-semialdehyde; Methylglyoxal; Betaine aldehyde; Guanidinoacetate; 2-Phospho-D-glycerate; Betaine; D-Serine; 1,3-Diaminopropane; O-Phospho-L-serine; N,N-Dimethylglycine; O-Phospho-L-homoserine; [Protein]-S8-aminomethyldihydrolipoyllysine; Aminoacetone; Lipoylprotein; L-Cystathionine; Phosphatidylserine; Dihydrolipoylprotein; 4-Phospho-L-aspartate; (R)-1-Aminopropan-2-ol; 3-Phosphonooxypyruvate; L-2,4-Diaminobutanoate; L-2-Amino-3-oxobutanoic acid; L-Allothreonine; Ectoine; N(gamma)-Acetyldiaminobutyrate; 5-Hydroxyectoine; N(alpha)-Acetyl-L-2,4-diaminobutyrate

[Modules complete in this genome]
- Threonine biosynthesis, aspartate => homoserine => threonine (M00018)
- Glycine cleavage system (M00621)

[Related pathways]
- Glycolysis / Gluconeogenesis; Citrate cycle (TCA cycle); Purine metabolism; Alanine, aspartate and glutamate metabolism; Cysteine and methionine metabolism; Valine, leucine and isoleucine biosynthesis; Lysine biosynthesis; Arginine and proline metabolism; Cyanoamino acid metabolism; D-Amino acid metabolism; Glycerophospholipid metabolism; Pyruvate metabolism; Glyoxylate and dicarboxylate metabolism; Propanoate metabolism; Methane metabolism; Porphyrin metabolism; Sulfur metabolism
